One subsystem of Photobacterium_phosphoreum_S48_bc43_testmultiplegenomes (TheMEMOLab/SalmonMicrobialGenomeAtlas_SMGA), a genome-scale metabolic model of Photobacterium phosphoreum: 10 reactions and 25 genes.

reaction | equation | compartment | EC | gene rule | PMID
glutamate racemase | D-Glutamate <=> L-glutamate | cytosol | 5.1.1.3 | Photobacterium_phosphoreum_S48_bc43__testmultiplegenomes.RAST.CDS.337 | -
L-Alanine Transaminase | 2-Oxoglutarate + L-alanine <=> L-glutamate + Pyruvate | cytosol | 2.6.1.2 | Photobacterium_phosphoreum_S48_bc43__testmultiplegenomes.RAST.CDS.2601 | -
Glutamine Synthetase | ATP + L-glutamate + Ammonium => ADP + L-glutamine + H+ + phosphate | cytosol | 6.3.1.2 | Photobacterium_phosphoreum_S48_bc43__testmultiplegenomes.RAST.CDS.301 | -
glutaminase | L-glutamine + H2O => L-glutamate + Ammonium | cytosol | 1.4.1.13, 1.4.7.1, 3.5.1.2 | (Photobacterium_phosphoreum_S48_bc43__testmultiplegenomes.RAST.CDS.3085 or Photobacterium_phosphoreum_S48_bc43__testmultiplegenomes.RAST.CDS.3086 or Photobacterium_phosphoreum_S48_bc43__testmultiplegenomes.RAST.CDS.2953) or Photobacterium_phosphoreum_S48_bc43__testmultiplegenomes.RAST.CDS.721 or Photobacterium_phosphoreum_S48_bc43__testmultiplegenomes.RAST.CDS.720 | -
Glutamate Decarboxylase | L-glutamate + H+ => 4-Aminobutanoate + CO2 | cytosol | 4.1.1.15 | Photobacterium_phosphoreum_S48_bc43__testmultiplegenomes.RAST.CDS.2954 or Photobacterium_phosphoreum_S48_bc43__testmultiplegenomes.RAST.CDS.2088 | -
glutamate dehydrogenase (NAD) | L-glutamate + H2O + NAD+ => 2-Oxoglutarate + H+ + NADH + Ammonium | cytosol | 1.4.1.2, 1.4.1.3, 1.4.1.4 | Photobacterium_phosphoreum_S48_bc43__testmultiplegenomes.RAST.CDS.1876 or Photobacterium_phosphoreum_S48_bc43__testmultiplegenomes.RAST.CDS.1875 | -
glutamate dehydrogenase (NADP) | L-glutamate + H2O + NADP+ <=> 2-Oxoglutarate + H+ + NADPH + Ammonium | cytosol | 1.4.1.13, 1.4.1.3, 1.4.1.4 | (Photobacterium_phosphoreum_S48_bc43__testmultiplegenomes.RAST.CDS.655 or Photobacterium_phosphoreum_S48_bc43__testmultiplegenomes.RAST.CDS.658 or Photobacterium_phosphoreum_S48_bc43__testmultiplegenomes.RAST.CDS.4646 or Photobacterium_phosphoreum_S48_bc43__testmultiplegenomes.RAST.CDS.660 or Photobacterium_phosphoreum_S48_bc43__testmultiplegenomes.RAST.CDS.4132 or Photobacterium_phosphoreum_S48_bc43__testmultiplegenomes.RAST.CDS.3652 or Photobacterium_phosphoreum_S48_bc43__testmultiplegenomes.RAST.CDS.659 or Photobacterium_phosphoreum_S48_bc43__testmultiplegenomes.RAST.CDS.654) or (Photobacterium_phosphoreum_S48_bc43__testmultiplegenomes.RAST.CDS.653 or Photobacterium_phosphoreum_S48_bc43__testmultiplegenomes.RAST.CDS.656 or Photobacterium_phosphoreum_S48_bc43__testmultiplegenomes.RAST.CDS.657) | -
L-Glutamate:NADP+ oxidoreductase (transaminating) | 2 L-glutamate + NADP+ <=> 2-Oxoglutarate + L-glutamine + H+ + NADPH | cytosol | - | (Photobacterium_phosphoreum_S48_bc43__testmultiplegenomes.RAST.CDS.655 or Photobacterium_phosphoreum_S48_bc43__testmultiplegenomes.RAST.CDS.658 or Photobacterium_phosphoreum_S48_bc43__testmultiplegenomes.RAST.CDS.4646 or Photobacterium_phosphoreum_S48_bc43__testmultiplegenomes.RAST.CDS.660 or Photobacterium_phosphoreum_S48_bc43__testmultiplegenomes.RAST.CDS.4132 or Photobacterium_phosphoreum_S48_bc43__testmultiplegenomes.RAST.CDS.3652 or Photobacterium_phosphoreum_S48_bc43__testmultiplegenomes.RAST.CDS.659 or Photobacterium_phosphoreum_S48_bc43__testmultiplegenomes.RAST.CDS.654) and (Photobacterium_phosphoreum_S48_bc43__testmultiplegenomes.RAST.CDS.657 or Photobacterium_phosphoreum_S48_bc43__testmultiplegenomes.RAST.CDS.656 or Photobacterium_phosphoreum_S48_bc43__testmultiplegenomes.RAST.CDS.653) | -
(S)-1-pyrroline-5-carboxylate:NADP+ oxidoreductase | 1-Pyrroline-5-carboxylate + 2 H2O + NADP+ <=> L-glutamate + H+ + NADPH | cytosol | - | Photobacterium_phosphoreum_S48_bc43__testmultiplegenomes.RAST.CDS.3553 or Photobacterium_phosphoreum_S48_bc43__testmultiplegenomes.RAST.CDS.3552 | -
1-pyrroline-5-carboxylate dehydrogenase | L-Glutamate 5-semialdehyde + H2O + NAD+ => L-glutamate + 2 H+ + NADH | cytosol | 1.2.1.88, 1.5.1.12 | Photobacterium_phosphoreum_S48_bc43__testmultiplegenomes.RAST.CDS.3553 or Photobacterium_phosphoreum_S48_bc43__testmultiplegenomes.RAST.CDS.3552 | -

Subsystem: Glutamate metabolism